DUMP biosynthesis in Fluviicola taffensis DSM 16823

Class: Pyrimidine metabolism. Proteins placed by automatic annotation (unreviewed entries).

Sub-pathway: dUMP from dCTP (dUTP route)
Step 2 of 2: dUTP diphosphatase (EC 3.6.1.23). Genes: dut (Fluta_1635, F2IG06)
  dUTP + H2O = dUMP + diphosphate + H(+) [RHEA:10248]
